TRNA-queuosine biosynthesis in Kushneria marisflavi

Class: tRNA modification. Proteins placed by automatic annotation (unreviewed entries).

Member: preQ1 synthase (EC 1.7.1.13). Genes: queF (B9H00_14505, A0A240USN5)
  7-aminomethyl-7-carbaguanine + 2 NADP(+) = 7-cyano-7-carbaguanine + 2 NADPH + 3 H(+) [RHEA:13409]
Member: tRNA-guanosine(34) preQ1 transglycosylase (EC 2.4.2.29). Genes: tgt (B9H00_04795, A0A240UN37)
  7-aminomethyl-7-carbaguanine + guanosine(34) in tRNA = 7-aminomethyl-7-carbaguanosine(34) in tRNA + guanine [RHEA:24104]
Member: S-adenosylmethionine:tRNA ribosyltransferase-isomerase (EC 2.4.99.17). Genes: queA (B9H00_04790, A0A240ULT2)
  7-aminomethyl-7-carbaguanosine(34) in tRNA + S-adenosyl-L-methionine = epoxyqueuosine(34) in tRNA + adenine + L-methionine + 2 H(+) [RHEA:32155]
Member: epoxyqueuosine reductase (EC 1.17.99.6). Genes: queG (B9H00_14155, A0A240USR5)
  epoxyqueuosine(34) in tRNA + AH2 = queuosine(34) in tRNA + A + H2O [RHEA:32159]
